Phospholipid metabolism in Aspergillus oryzae
Subsystem of pAo_NRRL_3488 (panAsp-GEM), a genome-scale metabolic model of Aspergillus oryzae. It holds 30 reactions and 39 genes.

1. Diacylglycerol pyrophosphate phosphatase (r1504), EC 3.1.3.-, 3.1.3.4
   diacylglycerol pyrophosphate → phosphatidate + phosphate  (cytoplasm)
   Genes: cluster_13098 or cluster_6304

2. Diacylglycerol pyrophosphate phosphatase (r1500), EC 3.1.3.-, 3.1.3.4
   phosphatidate → diglycerides + phosphate  (cytoplasm)
   Genes: cluster_11096 or cluster_13098 or cluster_4379 or cluster_6304

3. Ethanolaminephosphotransferase. (r1509), EC 2.7.8.1
   CDP-ethanolamine + diglycerides ⇌ CMP + phosphatidylethanolamines  (cytoplasm)
   Genes: cluster_8604

4. Phospholipase A (r1541), EC 3.1.1.4, 3.1.1.32
   phosphatidylethanolamines + acyl-carrier protein → L-lysophosphatidylethanolamine + acyl-[acp] (for phospholipids)  (cytoplasm)
   Genes: cluster_2286

5. Glycerol-3-phosphate acyltransferase (r1496), EC 2.3.1.15
   sn-glycerol 3-phosphate + acyl-[acp] (for phospholipids) → 1-acyl-sn-glycerol 3-phosphate + acyl-carrier protein  (cytoplasm)
   Genes: cluster_3732 or cluster_4545

6. Phospholipase A (r1540), EC 3.1.1.4, 3.1.1.32
   phosphatidylcholines + acyl-carrier protein → lysophosphatidylcholine + acyl-[acp] (for phospholipids)  (cytoplasm)
   Genes: cluster_2286

7. Glycerol-3-phosphate acyltransferase (r1498), EC 2.3.1.15
   glycerone phosphate + acyl-[acp] (for phospholipids) → acylglycerone phosphates + acyl-carrier protein  (cytoplasm)
   Genes: cluster_3732 or cluster_4545

8. Acylglycerone-phosphate reductase (r1526), EC 1.1.1.101
   acylglycerone phosphates + NADPH → 1-acyl-sn-glycerol 3-phosphate + NADP(+)  (cytoplasm)
   Genes: cluster_13637 or cluster_3243

9. 1-acylglycerol-3-phosphate acyltransferase (r1512), EC 2.3.1.51
   1-acyl-sn-glycerol 3-phosphate + acyl-[acp] (for phospholipids) → phosphatidate + acyl-carrier protein  (cytoplasm)
   Genes: cluster_1702

10. Phosphatidate cytidylyltransferase (r1513), EC 2.7.7.41
   CTP + phosphatidate ⇌ CDP-diacylglycerols + diphosphate  (cytoplasm)
   Genes: cluster_654 or cluster_8892

11. Phosphatidylserine synthase (r1517), EC 2.7.8.8
   CDP-diacylglycerols + L-serine ⇌ CMP + phosphatidylserine  (cytoplasm)
   Genes: cluster_8458

12. Phosphatidylserine decarboxylase (r1521), EC 4.1.1.65
   phosphatidylserine → CO2 + phosphatidylethanolamines  (cytoplasm)

13. Phosphatidylethanolamine N-methyltransferase (r1554), EC 2.1.1.17
   phosphatidylethanolamines + S-adenosyl-L-methionine → phosphatidyl-N-methylethanolamines + S-adenosyl-L-homocysteine  (cytoplasm)
   Genes: cluster_1171

14. Phospholipid methyltransferase (r1555), EC 2.1.1.71
   phosphatidyl-N-methylethanolamines + S-adenosyl-L-methionine → phosphatidyl-N-dimethylethanolamine + S-adenosyl-L-homocysteine  (cytoplasm)
   Genes: cluster_15681

15. Phospholipid methyltransferase (r1556), EC 2.1.1.71
   phosphatidyl-N-dimethylethanolamine + S-adenosyl-L-methionine → phosphatidylcholines + S-adenosyl-L-homocysteine  (cytoplasm)
   Genes: cluster_15681

16. Phospholipase D (r1542), EC 3.1.4.4
   H2O + phosphatidylcholines → choline + phosphatidate  (cytoplasm)
   Genes: cluster_1149 or cluster_2861 or cluster_393

17. Spontaneous conversion (r1557)
   ammonium hydroxide + phosphatidate → H2O + phosphatidylamine  (cytoplasm)

18. Phosphatidylinositol synthase (r1519), EC 2.7.8.11
   CDP-diacylglycerols + myo-inositol → CMP + 1-phosphatidyl-1D-myo-inositols  (cytoplasm)
   Genes: cluster_12391 or cluster_5152

19. Phosphatidylinositol 3-kinase (r1528), EC 2.7.1.137
   ATP + 1-phosphatidyl-1D-myo-inositols → ADP + 1-phosphatidyl-1D-myo-inositol 3-phosphates  (cytoplasm)
   Genes: cluster_149 or cluster_150 or cluster_2812 or cluster_52

20. Phosphatidylinositol-3,4,5-trisphosphate 3-phosphatase (r1532), EC 3.1.3.67
   H2O + 1-phosphatidyl-1D-myo-inositol 3-phosphates → 1-phosphatidyl-1D-myo-inositol 4,5-bisphosphates + phosphate  (cytoplasm)

21. Phosphoinositide phospholipase C (r1536), EC 3.1.4.11
   1-phosphatidyl-1D-myo-inositol 4,5-bisphosphates → diglycerides + 1D-myo-inositol 1,4,5-trisphosphate  (cytoplasm)
   Genes: cluster_1396 or cluster_1618 or cluster_7611 or cluster_9002

22. Ethanolaminephosphotransferase. (r1510), EC 2.7.8.2
   CDP-choline + diglycerides → CMP + phosphatidylcholines  (cytoplasm)
   Genes: cluster_2561 or cluster_8604

23. Phosphatidylinositol 4-kinase (r1533), EC 2.7.1.67
   ATP + 1-phosphatidyl-1D-myo-inositols → ADP + 1-phosphatidyl-1D-myo-inositol 4-phosphates  (cytoplasm)
   Genes: cluster_312 or cluster_333

24. Phosphatidylinositol-4-phosphate 5-kinase (r1535), EC 2.7.1.68
   ATP + 1-phosphatidyl-1D-myo-inositol 4-phosphates → ADP + 1-phosphatidyl-1D-myo-inositol 4,5-bisphosphates  (cytoplasm)
   Genes: cluster_2857

25. Lysophospholipase (r1546), EC 3.1.1.5
   H2O + lysophosphatidylcholine → monocarboxylic acid anion + Glycerophosphocholine  (cytoplasm)
   Genes: cluster_14673 or cluster_225 or cluster_4964

26. Phosphatidylglycerol phosphate phosphatase (r1506), EC 3.1.3.27
   phosphatidylglycerophosphate → phosphatidylglycerol + phosphate  (mitochondrion)

27. Phosphatidate cytidylyltransferase (r1515), EC 2.7.7.41
   CTP + phosphatidate ⇌ CDP-diacylglycerols + diphosphate  (mitochondrion)
   Genes: cluster_654 or cluster_8892

28. CDP-diacylglycerol-glycerol-3-phosphate 3-phosphatidyltransferase (r1507), EC 2.7.8.5
   CDP-diacylglycerols + sn-glycerol 3-phosphate → cardiolipin + CMP  (mitochondrion)
   Genes: cluster_6647

29. Phosphatidylserine synthase (r1518), EC 2.7.8.8
   CDP-diacylglycerols + L-serine ⇌ CMP + phosphatidylserine  (mitochondrion)
   Genes: cluster_8458

30. Phosphatidylserine decarboxylase (r1523), EC 4.1.1.65
   phosphatidylserine → CO2 + phosphatidylethanolamines  (mitochondrion)
   Genes: cluster_1862 or cluster_7114

Genes: cluster_3732, cluster_4545, cluster_11096, cluster_13098, cluster_4379, cluster_6304, cluster_6647, cluster_8604, cluster_2561, cluster_1702, cluster_654, cluster_8892, cluster_8458, cluster_12391, cluster_5152, cluster_1862, cluster_7114, cluster_13637, cluster_3243, cluster_149, cluster_150, cluster_2812, cluster_52, cluster_312, cluster_333, cluster_2857, cluster_1396, cluster_1618, cluster_7611, cluster_9002, cluster_2286, cluster_1149, cluster_2861, cluster_393, cluster_14673, cluster_225, cluster_4964, cluster_1171, cluster_15681